L-tyrosine biosynthesis III

Organism: Dianthus caryophyllus
Source: CarnationCyc enzyme list, placed on PMN pathways by enzyme name (computationally predicted pathway/genome database)

Identifier: PWY-6120
Pathway class: L-tyrosine Biosynthesis
Expected taxonomic range: Embryophyta; Fungi; Bacteria
References: PMID 12354106, 4206476, 4379953, 15171683, 2590341

Summary (from the reference record of this pathway):
General Background The three aromatic amino acids, L-tryptophan, L-tyrosine, and L-phenylalanine, derived from the common precursor chorismate, are constituents of proteins, and precursors of many plant secondary metabolites. Two steps are required for conversion of prephenate to L-tyrosine: a dehydrogenation/decarboxylation and a transamination. Two possible routes for this conversion are known. In the route described in tyrosine biosynthesis I the decarboxylation occurs first, resulting in the intermediate 4-hydroxyphenylpyruvate, followed by a transamination to L-tyrosine. In the second route, described here, transamination occurs first, resulting in formation of L-arogenate, which is subsequently decarboxylated to L-tyrosine. While the first route has been confirmed in many microorganisms, including E.coli and yeast, some other bacteria, including cyanobacteria, as well as many plants, employ the arogenate route [PMID 4206476, 3298985]. The two routes have been reported to co-exist in many microorganisms. In addition, the 4-hydroxyphenylpyruvate route cannot be completely ruled out for plants based on these facts: 1) early studies detected prephenate dehydrogenase activity in mung bean shoots [PMID 4379953]. 2) the Arabidopsis arogenate dehydrogenase TyrAAT2 presents a weak prephenate dehydrogenase activity [PMID 12354106], even though the high Km for prephenate and low specific activity of prephenate dehydrogenase reaction indicates the reaction is unlikely physiologically significant. Two types of arogenate dehydrogenase are known, that utilze either NADP+ or NAD+. These two types are described by the pathways tyrosine biosynthesis II and tyrosine biosynthesis III, respectively. About This Pathway The two key reactions in this pathway are catalyzed by the enzymes prephenate aminotransferase and arogenate dehydrogenase, respectively. Arogenate is the branch-point and the immediate precursor for the synthesis of both tyrosine and phenylalanine. Arogenate dehydrogenase is the key enzyme channeling arogenate towards tyrosine synthesis. Its activity is strongly feedback inhibited by tyrosine. The Arabidopsis arogenate dehydrogenase [PMID 12354106], as well as the enzyme from the cyanobacterium Synechocystis sp. PCC 6803 [PMID 15171683], are strictly NADP-dependent (see tyrosine biosynthesis II). The enzymes from maize and the actinobacterium Actinoplanes missouriensis [PMID 2590341] are strictly NAD-dependent.

Reaction steps:
1. chorismate => prephenate (EC 5.4.99.5; CHORISMATEMUT-RXN)
   enzyme: chorismate mutase, encoded by DCA25144, DCA60141, DCA22028, DCA23257, DCA13428
2. prephenate + L-aspartate <=> L-arogenate + oxaloacetate (EC 2.6.1.78; PREPHENATE-ASP-TRANSAMINE-RXN)
   no enzyme is linked to this step in the database
3. prephenate + L-glutamate <=> L-arogenate + 2-oxoglutarate (EC 2.6.1.79; PREPHENATE-TRANSAMINE-RXN)
   no enzyme is linked to this step in the database
   follows step 1
4. L-arogenate + NAD+ => L-tyrosine + CO2 + NADH (EC 1.3.1.43; CYCLOHEXADIENYL-DEHYDROGENASE-RXN)
   no enzyme is linked to this step in the database
   follows step 2

Genes (5): DCA25144, DCA60141, DCA22028, DCA23257, DCA13428
